# Purine metabolism - Labilithrix luteola
KEGG pathway llu00230
Organism: Labilithrix luteola (Prokaryotes > Bacteria > Myxococcota > Labilithrix)
Projected from a reference pathway through KEGG orthologs, so not all of it need apply to this organism.
Only part of this genome's gene assignments is listed here.
Class: Metabolism > Nucleotide metabolism

## De novo purine biosynthesis, PRPP + glutamine => IMP (module M00048, complete in this genome)
1. 5-Phospho-alpha-D-ribose 1-diphosphate + L-Glutamine => 5-Phosphoribosylamine. 5-Phosphoribosylamine + Diphosphate + L-Glutamate <=> L-Glutamine + 5-Phospho-alpha-D-ribose 1-diphosphate + H2O (R01072, EC 2.4.2.14). Catalysed by amidophosphoribosyltransferase: AKJ09_10333.
2. 5-Phosphoribosylamine => 5'-Phosphoribosylglycinamide. ATP + 5-Phosphoribosylamine + Glycine <=> ADP + Orthophosphate + 5'-Phosphoribosylglycinamide (R04144, EC 6.3.4.13). Catalysed by phosphoribosylamine---glycine ligase: AKJ09_07972, AKJ09_11102.
3. 5'-Phosphoribosylglycinamide => 5'-Phosphoribosyl-N-formylglycinamide. 10-Formyltetrahydrofolate + 5'-Phosphoribosylglycinamide <=> Tetrahydrofolate + 5'-Phosphoribosyl-N-formylglycinamide (R04325, EC 2.1.2.2). Catalysed by phosphoribosylglycinamide formyltransferase 1: AKJ09_09986.
4. 5'-Phosphoribosyl-N-formylglycinamide => 2-(Formamido)-N1-(5'-phosphoribosyl)acetamidine. ATP + 5'-Phosphoribosyl-N-formylglycinamide + L-Glutamine + H2O <=> ADP + Orthophosphate + 2-(Formamido)-N1-(5'-phosphoribosyl)acetamidine + L-Glutamate (R04463, EC 6.3.5.3). Catalysed by phosphoribosylformylglycinamidine synthase subunit PurS: AKJ09_03587; phosphoribosylformylglycinamidine synthase subunit PurQ / glutaminase: AKJ09_05218; phosphoribosylformylglycinamidine synthase subunit PurL: AKJ09_05214.
5. 2-(Formamido)-N1-(5'-phosphoribosyl)acetamidine => Aminoimidazole ribotide. ATP + 2-(Formamido)-N1-(5'-phosphoribosyl)acetamidine <=> ADP + Orthophosphate + Aminoimidazole ribotide (R04208, EC 6.3.3.1). Catalysed by phosphoribosylformylglycinamidine cyclo-ligase: AKJ09_09987.
6. Aminoimidazole ribotide => 5-Carboxyamino-1-(5-phospho-D-ribosyl)imidazole. ATP + Aminoimidazole ribotide + HCO3- <=> ADP + Orthophosphate + 5-Carboxyamino-1-(5-phospho-D-ribosyl)imidazole (R07404, EC 6.3.4.18). Catalysed by 5-(carboxyamino)imidazole ribonucleotide synthase: AKJ09_07516.
7. 5-Carboxyamino-1-(5-phospho-D-ribosyl)imidazole <=> 1-(5-Phospho-D-ribosyl)-5-amino-4-imidazolecarboxylate (R07405, EC 5.4.99.18). Catalysed by 5-(carboxyamino)imidazole ribonucleotide mutase: AKJ09_07515.
8. 1-(5-Phospho-D-ribosyl)-5-amino-4-imidazolecarboxylate <=> 1-(5'-Phosphoribosyl)-5-amino-4-(N-succinocarboxamide)-imidazole. ATP + 1-(5-Phospho-D-ribosyl)-5-amino-4-imidazolecarboxylate + L-Aspartate <=> ADP + Orthophosphate + 1-(5'-Phosphoribosyl)-5-amino-4-(N-succinocarboxamide)-imidazole (R04591, EC 6.3.2.6). Catalysed by phosphoribosylaminoimidazole-succinocarboxamide synthase: AKJ09_03586.
9. 1-(5'-Phosphoribosyl)-5-amino-4-(N-succinocarboxamide)-imidazole <=> 1-(5'-Phosphoribosyl)-5-amino-4-imidazolecarboxamide. 1-(5'-Phosphoribosyl)-5-amino-4-(N-succinocarboxamide)-imidazole <=> Fumarate + 1-(5'-Phosphoribosyl)-5-amino-4-imidazolecarboxamide (R04559, EC 4.3.2.2). Catalysed by adenylosuccinate lyase: AKJ09_03017.
10. 1-(5'-Phosphoribosyl)-5-amino-4-imidazolecarboxamide => 1-(5'-Phosphoribosyl)-5-formamido-4-imidazolecarboxamide. 10-Formyltetrahydrofolate + 1-(5'-Phosphoribosyl)-5-amino-4-imidazolecarboxamide <=> Tetrahydrofolate + 1-(5'-Phosphoribosyl)-5-formamido-4-imidazolecarboxamide (R04560, EC 2.1.2.3). Catalysed by phosphoribosylaminoimidazolecarboxamide formyltransferase / IMP cyclohydrolase: AKJ09_09740.
11. 1-(5'-Phosphoribosyl)-5-formamido-4-imidazolecarboxamide <=> IMP. IMP + H2O <=> 1-(5'-Phosphoribosyl)-5-formamido-4-imidazolecarboxamide (R01127, EC 3.5.4.10). Catalysed by phosphoribosylaminoimidazolecarboxamide formyltransferase / IMP cyclohydrolase: AKJ09_09740.

## Guanine ribonucleotide biosynthesis, IMP => GDP,GTP (module M00050, complete in this genome)
1. IMP => Xanthosine 5'-phosphate. IMP + NAD+ + H2O <=> Xanthosine 5'-phosphate + NADH + H+ (R01130, EC 1.1.1.205). Catalysed by IMP dehydrogenase: AKJ09_10248.
2. Xanthosine 5'-phosphate => GMP. ATP + Xanthosine 5'-phosphate + Ammonia <=> AMP + Diphosphate + GMP (R01230, EC 6.3.5.2). Catalysed by GMP synthase (glutamine-hydrolysing): AKJ09_09007, AKJ09_10473. Alternatively: ATP + Xanthosine 5'-phosphate + L-Glutamine + H2O <=> AMP + Diphosphate + GMP + L-Glutamate (R01231, EC 6.3.5.2). Catalysed by GMP synthase (glutamine-hydrolysing): AKJ09_09007, AKJ09_10473.
3. GMP <=> GDP. ATP + GMP <=> ADP + GDP (R00332, EC 2.7.4.8). Catalysed by guanylate kinase: AKJ09_08915.
4. GDP <=> GTP. ATP + GDP <=> ADP + GTP (R00330, EC 2.7.4.6). Catalysed by nucleoside-diphosphate kinase: AKJ09_10348.

## Adenine ribonucleotide biosynthesis, IMP => ADP,ATP (module M00049, complete in this genome)
1. IMP => N6-(1,2-Dicarboxyethyl)-AMP. GTP + IMP + L-Aspartate <=> GDP + Orthophosphate + N6-(1,2-Dicarboxyethyl)-AMP (R01135, EC 6.3.4.4). Catalysed by adenylosuccinate synthase: AKJ09_09188.
2. N6-(1,2-Dicarboxyethyl)-AMP => AMP. N6-(1,2-Dicarboxyethyl)-AMP <=> Fumarate + AMP (R01083, EC 4.3.2.2). Catalysed by adenylosuccinate lyase: AKJ09_03017.
3. AMP <=> ADP. ATP + AMP <=> 2 ADP (R00127, EC 2.7.4.3). Catalysed by adenylate kinase: AKJ09_00194.
4. ADP <=> ATP. ATP + NDP <=> ADP + Nucleoside triphosphate (R00331, EC 2.7.4.6). Catalysed by nucleoside-diphosphate kinase: AKJ09_10348.

## Deoxyribonucleotide biosynthesis, ADP/GDP/CDP/UDP => dATP/dGTP/dCTP/dUTP (module M00053, complete in this genome)
1. ADP => dADP. dADP + Thioredoxin disulfide + H2O <=> Thioredoxin + ADP (R02017, EC 1.17.4.1). Catalysed by ribonucleoside-diphosphate reductase alpha chain: AKJ09_01880, AKJ09_09477; ribonucleoside-diphosphate reductase beta chain: AKJ09_01881.
2. dADP <=> dATP. ATP + dADP <=> ADP + dATP (R01137, EC 2.7.4.6). Catalysed by nucleoside-diphosphate kinase: AKJ09_10348.
3. New starting compound: GDP => dGDP. dGDP + Thioredoxin disulfide + H2O <=> GDP + Thioredoxin (R02019, EC 1.17.4.1). Catalysed by ribonucleoside-diphosphate reductase alpha chain: AKJ09_01880, AKJ09_09477; ribonucleoside-diphosphate reductase beta chain: AKJ09_01881.
4. dGDP <=> dGTP. ATP + dGDP <=> ADP + dGTP (R01857, EC 2.7.4.6). Catalysed by nucleoside-diphosphate kinase: AKJ09_10348.
5. New starting compound: CDP => dCDP. dCDP + Thioredoxin disulfide + H2O <=> Thioredoxin + CDP (R02024, EC 1.17.4.1). Catalysed by ribonucleoside-diphosphate reductase alpha chain: AKJ09_01880, AKJ09_09477; ribonucleoside-diphosphate reductase beta chain: AKJ09_01881.
6. dCDP => dCTP. ATP + dCDP <=> ADP + dCTP (R02326, EC 2.7.4.6). Catalysed by nucleoside-diphosphate kinase: AKJ09_10348.
7. New starting compound: UDP => dUDP. dUDP + Thioredoxin disulfide + H2O <=> Thioredoxin + UDP (R02018, EC 1.17.4.1). Catalysed by ribonucleoside-diphosphate reductase alpha chain: AKJ09_01880, AKJ09_09477; ribonucleoside-diphosphate reductase beta chain: AKJ09_01881.
8. dUDP => dUTP. ATP + dUDP <=> ADP + dUTP (R02331, EC 2.7.4.6). Catalysed by nucleoside-diphosphate kinase: AKJ09_10348.

## Adenine ribonucleotide degradation, AMP => Urate (module M00958, partly present)
1. AMP => IMP. Reaction R00181.
2. IMP => Inosine. IMP + H2O <=> Inosine + Orthophosphate (R01126, EC 3.1.3.5). Catalysed by 5'/3'-nucleotidase: AKJ09_04281, AKJ09_09908; 5'-nucleotidase / UDP-sugar diphosphatase: AKJ09_10546.
3. From the substrate of step 1: AMP => Adenosine. AMP + H2O <=> Adenosine + Orthophosphate (R00183, EC 3.1.3.5). Catalysed by 5'/3'-nucleotidase: AKJ09_04281, AKJ09_09908; 5'-nucleotidase / UDP-sugar diphosphatase: AKJ09_10546.
4. Adenosine => Inosine. Adenosine + H2O <=> Inosine + Ammonia (R01560, EC 3.5.4.4). Catalysed by adenosine deaminase: AKJ09_03786; purine-nucleoside/S-methyl-5'-thioadenosine phosphorylase / adenosine deaminase: AKJ09_02521.
5. Inosine <=> Hypoxanthine. Inosine + Orthophosphate <=> Hypoxanthine + alpha-D-Ribose 1-phosphate (R01863, EC 2.4.2.1). Catalysed by purine-nucleoside phosphorylase: AKJ09_03253; purine-nucleoside/S-methyl-5'-thioadenosine phosphorylase / adenosine deaminase: AKJ09_02521.
6. Hypoxanthine => Xanthine. Hypoxanthine + NAD+ + H2O <=> Xanthine + NADH + H+ (R01768, EC 1.17.1.4). Catalysed by xanthine dehydrogenase large subunit: AKJ09_05998.
7. Xanthine => Urate. Xanthine + NAD+ + H2O <=> Urate + NADH + H+ (R02103, EC 1.17.1.4). Catalysed by xanthine dehydrogenase large subunit: AKJ09_05998.

## Guanine ribonucleotide degradation, GMP => Urate (module M00959, partly present)
1. GMP => Guanosine. GMP + H2O <=> Guanosine + Orthophosphate (R01227, EC 3.1.3.5). Catalysed by 5'/3'-nucleotidase: AKJ09_04281, AKJ09_09908; 5'-nucleotidase / UDP-sugar diphosphatase: AKJ09_10546.
2. Guanosine <=> Guanine. Guanosine + Orthophosphate <=> Guanine + alpha-D-Ribose 1-phosphate (R02147, EC 2.4.2.1). Catalysed by purine-nucleoside phosphorylase: AKJ09_03253; purine-nucleoside/S-methyl-5'-thioadenosine phosphorylase / adenosine deaminase: AKJ09_02521.
3. Guanine => Xanthine. Guanine + H2O <=> Xanthine + Ammonia (R01676, EC 3.5.4.3). Catalysed by guanine deaminase: AKJ09_04355.
4. Xanthine => Urate. Reaction R02103 (AKJ09_05998), as in step 7 of module M00958.

## Further reactions
5-Hydroxyisourate => 5-Hydroxy-2-oxo-4-ureido-2,5-dihydro-1H-imidazole-5-carboxylate. 5-Hydroxyisourate + H2O <=> 5-Hydroxy-2-oxo-4-ureido-2,5-dihydro-1H-imidazole-5-carboxylate (R06601, EC 3.5.2.17). Catalysed by 5-hydroxyisourate hydrolase: AKJ09_06011.
(S)-Allantoin <=> Allantoate. (S)-Allantoin + H2O <=> Allantoate (R02425, EC 3.5.2.5). Catalysed by allantoinase: AKJ09_06009.
Allantoate <=> Urea. Allantoate + H2O <=> (S)-Ureidoglycolate + Urea (R02422, EC 3.5.3.4). Catalysed by allantoicase: AKJ09_06010.
D-Ribose 5-phosphate => 5-Phospho-alpha-D-ribose 1-diphosphate. ATP + D-Ribose 5-phosphate <=> AMP + 5-Phospho-alpha-D-ribose 1-diphosphate (R01049, EC 2.7.6.1). Catalysed by ribose-phosphate pyrophosphokinase: AKJ09_07685, AKJ09_08366.
1-(5'-Phosphoribosyl)-5-amino-4-imidazolecarboxamide <=> 5-Amino-4-imidazolecarboxyamide. 1-(5'-Phosphoribosyl)-5-amino-4-imidazolecarboxamide + Diphosphate <=> 5-Amino-4-imidazolecarboxyamide + 5-Phospho-alpha-D-ribose 1-diphosphate (R04378, EC 2.4.2.7). Catalysed by adenine phosphoribosyltransferase: AKJ09_09909.
Adenine => Hypoxanthine. Adenine + H2O <=> Hypoxanthine + Ammonia (R01244, EC 3.5.4.2). Catalysed by adenine deaminase: AKJ09_11280.
Adenine <=> Deoxyadenosine. Deoxyadenosine + Orthophosphate <=> Adenine + 2-Deoxy-D-ribose 1-phosphate (R02557, EC 2.4.2.1). Catalysed by purine-nucleoside phosphorylase: AKJ09_03253.
Deoxyadenosine => dAMP. ATP + Deoxyadenosine <=> ADP + dAMP (R02089, EC 2.7.1.76). Catalysed by deoxyadenosine/deoxycytidine kinase: AKJ09_01825.
dAMP <=> dADP. ATP + dAMP <=> ADP + dADP (R01547, EC 2.7.4.3). Catalysed by adenylate kinase: AKJ09_00194.
dAMP <=> Deoxyadenosine. dAMP + H2O <=> Deoxyadenosine + Orthophosphate (R02088, EC 3.1.3.5). Catalysed by 5'/3'-nucleotidase: AKJ09_04281, AKJ09_09908; 5'-nucleotidase / UDP-sugar diphosphatase: AKJ09_10546.
Deoxyadenosine => Deoxyinosine. Deoxyadenosine + H2O <=> Deoxyinosine + Ammonia (R02556, EC 3.5.4.4). Catalysed by adenosine deaminase: AKJ09_03786.
Deoxyinosine <=> Hypoxanthine. Deoxyinosine + Orthophosphate <=> Hypoxanthine + 2-Deoxy-D-ribose 1-phosphate (R02748, EC 2.4.2.1). Catalysed by purine-nucleoside phosphorylase: AKJ09_03253.
AMP <=> Adenine. AMP + Diphosphate <=> Adenine + 5-Phospho-alpha-D-ribose 1-diphosphate (R00190, EC 2.4.2.7). Catalysed by adenine phosphoribosyltransferase: AKJ09_09909.
Inosine <=> IMP. ATP + Inosine <=> ADP + IMP (R01131, EC 2.7.1.73). Catalysed by inosine kinase: AKJ09_10600.
Adenosine <=> Adenine. Adenosine + Orthophosphate <=> Adenine + alpha-D-Ribose 1-phosphate (R01561, EC 2.4.2.1). Catalysed by purine-nucleoside phosphorylase: AKJ09_03253; purine-nucleoside/S-methyl-5'-thioadenosine phosphorylase / adenosine deaminase: AKJ09_02521.
Xanthosine 5'-phosphate => Xanthosine. Xanthosine 5'-phosphate + H2O <=> Xanthosine + Orthophosphate (R02719, EC 3.1.3.5). Catalysed by 5'/3'-nucleotidase: AKJ09_04281, AKJ09_09908; 5'-nucleotidase / UDP-sugar diphosphatase: AKJ09_10546.
Xanthosine <=> Xanthine. Xanthosine + Orthophosphate <=> Xanthine + alpha-D-Ribose 1-phosphate (R02297, EC 2.4.2.1). Catalysed by purine-nucleoside phosphorylase: AKJ09_03253.
(S)-Ureidoglycolate <=> Urea + Glyoxylate. (S)-Ureidoglycolate <=> Glyoxylate + Urea (R00776, EC 4.3.2.3). Catalysed by ureidoglycolate lyase: AKJ09_03824, AKJ09_04209.
Urea => HCO3- + Ammonia. Urea + 2 H2O <=> HCO3- + 2 Ammonia (R13420, EC 3.5.1.5). Catalysed by urease subunit alpha: AKJ09_09031; urease subunit gamma/beta: AKJ09_09030.
ADP => P1,P4-Bis(5'-adenosyl)tetraphosphate. ADP + ATP <=> Orthophosphate + P1,P4-Bis(5'-adenosyl)tetraphosphate (R00126, EC 2.7.7.53). Catalysed by ATP adenylyltransferase: AKJ09_08201, AKJ09_08799.
ATP => AMP. ATP + H2O <=> AMP + Diphosphate (R00087, EC 3.6.1.9). Catalysed by nucleoside triphosphate diphosphatase: AKJ09_08405.
ATP => 3',5'-Cyclic AMP. ATP <=> 3',5'-Cyclic AMP + Diphosphate (R00089, EC 4.6.1.1). Catalysed by adenylate cyclase: AKJ09_01189, AKJ09_01453, AKJ09_06736, AKJ09_08261, AKJ09_08681.
3',5'-Cyclic AMP => AMP. 3',5'-Cyclic AMP + H2O <=> AMP (R00191, EC 3.1.4.53). Catalysed by 3',5'-cyclic-AMP phosphodiesterase: AKJ09_02872, AKJ09_04244, AKJ09_07985, AKJ09_08612.
GMP <=> Guanosine. ATP + Guanosine <=> ADP + GMP (R01228, EC 2.7.1.73). Catalysed by inosine kinase: AKJ09_10600.
dGTP => dGMP. dGTP + H2O <=> dGMP + Diphosphate (R01855, EC 3.6.1.-). Catalysed by XTP/dITP diphosphohydrolase: AKJ09_04123.
dGMP <=> Deoxyguanosine. dGMP + H2O <=> Deoxyguanosine + Orthophosphate (R01968, EC 3.1.3.5). Catalysed by 5'/3'-nucleotidase: AKJ09_04281, AKJ09_09908; 5'-nucleotidase / UDP-sugar diphosphatase: AKJ09_10546.
dGMP <=> dGDP. ATP + dGMP <=> ADP + dGDP (R02090, EC 2.7.4.8). Catalysed by guanylate kinase: AKJ09_08915.
N6-Succino-2-amino-2'-deoxyadenylate => dZMP. N6-Succino-2-amino-2'-deoxyadenylate <=> dZMP + Fumarate (R12851, EC 4.3.2.2). Catalysed by adenylosuccinate lyase: AKJ09_03017.
dZMP => dZDP. dZMP + ATP <=> dZDP + ADP (R12852, EC 2.7.4.8). Catalysed by guanylate kinase: AKJ09_08915.
dZDP => dZTP. dZDP + ATP <=> dZTP + ADP (R12853, EC 2.7.4.6). Catalysed by nucleoside-diphosphate kinase: AKJ09_10348.
Deoxyguanosine <=> Guanine. Deoxyguanosine + Orthophosphate <=> Guanine + 2-Deoxy-D-ribose 1-phosphate (R01969, EC 2.4.2.1). Catalysed by purine-nucleoside phosphorylase: AKJ09_03253.
GTP => GMP. GTP + H2O <=> GMP + Diphosphate (R00426, EC 3.6.1.9). Catalysed by nucleoside triphosphate diphosphatase: AKJ09_08405.
GTP => Guanosine 3'-diphosphate 5'-triphosphate. ATP + GTP <=> AMP + Guanosine 3'-diphosphate 5'-triphosphate (R00429, EC 2.7.6.5). Catalysed by GTP diphosphokinase / guanosine-3',5'-bis(diphosphate) 3'-diphosphatase: AKJ09_09459; GTP pyrophosphokinase: AKJ09_00437.
Guanosine 3'-diphosphate 5'-triphosphate <=> Guanosine 3',5'-bis(diphosphate). Guanosine 3'-diphosphate 5'-triphosphate + H2O <=> Guanosine 3',5'-bis(diphosphate) + Orthophosphate (R03409, EC 3.6.1.11, 3.6.1.40). Catalysed by exopolyphosphatase / guanosine-5'-triphosphate,3'-diphosphate pyrophosphatase: AKJ09_03492, AKJ09_08161.
Guanosine 3',5'-bis(diphosphate) <=> GDP. Guanosine 3',5'-bis(diphosphate) + H2O <=> GDP + Diphosphate (R00336, EC 3.1.7.2). Catalysed by GTP diphosphokinase / guanosine-3',5'-bis(diphosphate) 3'-diphosphatase: AKJ09_09459.
GTP => 3',5'-Cyclic GMP. GTP <=> 3',5'-Cyclic GMP + Diphosphate (R00434, EC 4.6.1.1). Catalysed by adenylate cyclase: AKJ09_01189, AKJ09_01453, AKJ09_06736, AKJ09_08261, AKJ09_08681.
IDP <=> ITP. ATP + IDP <=> ADP + ITP (R00722, EC 2.7.4.6). Catalysed by nucleoside-diphosphate kinase: AKJ09_10348.
ITP => IMP. ITP + H2O <=> IMP + Diphosphate (R00720, EC 3.6.1.66). Catalysed by XTP/dITP diphosphohydrolase: AKJ09_04123; nucleoside triphosphate diphosphatase: AKJ09_08405.
ADP-ribose => D-Ribose 5-phosphate. ADP-ribose + H2O <=> AMP + D-Ribose 5-phosphate (R01054, EC 3.6.1.13, 3.6.1.-). Catalysed by ADP-ribose diphosphatase: AKJ09_08282, AKJ09_11351.
alpha-D-Ribose 1-phosphate <=> D-Ribose 5-phosphate (R01057, EC 5.4.2.2). Catalysed by phosphomannomutase / phosphoglucomutase: AKJ09_03148.
XTP => Xanthosine 5'-phosphate. XTP + H2O <=> Xanthosine 5'-phosphate + Diphosphate (R02720, EC 3.6.1.66). Catalysed by XTP/dITP diphosphohydrolase: AKJ09_04123.
dIDP <=> dITP. ATP + dIDP <=> ADP + dITP (R03530, EC 2.7.4.6). Catalysed by nucleoside-diphosphate kinase: AKJ09_10348.
dITP => 2'-Deoxyinosine 5'-phosphate. dITP + H2O <=> 2'-Deoxyinosine 5'-phosphate + Diphosphate (R03531, EC 3.6.1.66). Catalysed by XTP/dITP diphosphohydrolase: AKJ09_04123.
3'-AMP => Adenosine. 3'-AMP + H2O <=> Adenosine + Orthophosphate (R01562, EC 3.1.3.6). Catalysed by 5'/3'-nucleotidase: AKJ09_04281, AKJ09_09908.
Guanosine 3'-phosphate => Guanosine. Guanosine 3'-phosphate + H2O <=> Guanosine + Orthophosphate (R02148, EC 3.1.3.6). Catalysed by 5'/3'-nucleotidase: AKJ09_04281, AKJ09_09908.
Sulfate => Adenylyl sulfate. ATP + Sulfate <=> Diphosphate + Adenylyl sulfate (R00529, EC 2.7.7.4). Catalysed by sulfate adenylyltransferase subunit 1: AKJ09_00126; sulfate adenylyltransferase subunit 2: AKJ09_00127.
Adenylyl sulfate => P1,P4-Bis(5'-adenosyl)tetraphosphate. Adenylyl sulfate + ATP <=> Sulfate + P1,P4-Bis(5'-adenosyl)tetraphosphate (R01618, EC 2.7.7.53). Catalysed by ATP adenylyltransferase: AKJ09_08201, AKJ09_08799.

## Modules complete in this genome
De novo purine biosynthesis, PRPP + glutamine => IMP (M00048)
Adenine ribonucleotide biosynthesis, IMP => ADP,ATP (M00049)
Guanine ribonucleotide biosynthesis, IMP => GDP,GTP (M00050)
Deoxyribonucleotide biosynthesis, ADP/GDP/CDP/UDP => dATP/dGTP/dCTP/dUTP (M00053)
PRPP biosynthesis, ribose-5P => PRPP (M00005)
